Organism: Mus musculus
Source: Rat Genome Database disease ontology annotations
Evidence codes: ISO sequence orthology

Genes annotated directly (5):
- Gc (vitamin D binding protein): ISO PMID:2737695
- H2-Aa (histocompatibility 2, class II antigen A, alpha): ISO PMID:17559688 | susceptibility, ISO PMID:15789899
- H2-Ab1 (histocompatibility 2, class II antigen A, beta 1): ISO PMID:17559688
- H2-Eb1 (histocompatibility 2, class II antigen E beta): ISO PMID:17559688
- Icam1 (intercellular adhesion molecule 1): ISO PMID:14567831

Further genes annotated to more specific terms (20):
Bax, Col3a1, Cd36, Twist1, Lef1, Vcam1, Sele, Igf1, Socs1, Gsn, Fcna, Col1a1, Mir155, Snai1, Acta2, Zeb2, Mmp9, Inhba, Gapdh, Zeb1

Disease: rheumatic fever
A connective tissue disease that develops from an antecedent Group A Streptococcal pharyngeal infection and has symptom carditis, has symptom polyarthritis, has symptom chorea, has symptom erythema marginatum, has symptom subcutaneous nodules, has symptom arthralgia, has symptom prolonged PR interval, and/or has symptom fever.
Identifier: DOID:1586
Synonyms: Acute Articular Rheumatism; Acute Articular Rheumatisms; Acute Rheumatic Arthritides; Acute Rheumatic Arthritis; Acute Rheumatic Fever; Acute Rheumatic Fevers
Parent terms: is a rheumatic disease; is a arthritis; is a Streptococcal Infections
Child terms with annotated genes: rheumatic heart disease (24)
